D-alanine biosynthesis in Acinetobacter colistiniresistens

Class: Amino-acid biosynthesis. Proteins placed by automatic annotation (unreviewed entries).

Sub-pathway: D-alanine from L-alanine
Step 1 of 1: alanine racemase (EC 5.1.1.1). Genes: F889_03652 (N9PFU4), F889_02311 (N9PJN6)
  L-alanine = D-alanine [RHEA:20249]
